Organism: Digitaria exilis
Source: MapMan bin assignment (PLAZA 5.0)

Genes assigned to this bin (6):
Dexi6B01G0016670, Dexi4B01G0017360, Dexi1A01G0007660, Dexi1B01G0007490, Dexi4A01G0017730, Dexi6A01G0018020

MapMan bin: DNA damage response > homologous recombination repair (HR) > Smc5-Smc6 complex > NSE1-NSE3-NSE4 subcomplex > Kleisin-like bridging component NSE4
Identifier: 14.3.6.2.1
Parent bin: DNA damage response > homologous recombination repair (HR) > Smc5-Smc6 complex > NSE1-NSE3-NSE4 subcomplex
